1,6-anhydro-N-acetylmuramate degradation in Rhodoferax koreensis

Class: Amino-sugar metabolism. Proteins placed by automatic annotation (unreviewed entries).

Member: anhydro-N-acetylmuramic acid kinase (EC 2.7.1.170). Genes: anmK (RD110_05255, A0A1P8JSE1)
  1,6-anhydro-N-acetyl-beta-muramate + ATP + H2O = N-acetyl-D-muramate 6-phosphate + ADP + H(+) [RHEA:24952]
